7,8-dihydroneopterin triphosphate biosynthesis in Pannonibacter phragmitetus

Class: Cofactor biosynthesis. Proteins placed by automatic annotation (unreviewed entries).

Sub-pathway: 7,8-dihydroneopterin triphosphate from GTP
Step 1 of 1: GTP cyclohydrolase I (EC 3.5.4.16). Genes: folE (APZ00_21895, A0A0U3P6U5)
  GTP + H2O = 7,8-dihydroneopterin 3'-triphosphate + formate + H(+) [RHEA:17473]
